A KEGG organism pathway
Organism: Advenella kashmirensis (Prokaryotes > Bacteria > Betaproteobacteria > Advenella)
Projected from a reference pathway through KEGG orthologs, so not all of it need apply to this organism.

[Genes]
- TKWG_13360: RNA polymerase sigma factor RpoD [K03086]
- TKWG_02335: RNA polymerase sigma-54 factor [K03092]
- TKWG_02340: RNA polymerase factor sigma-54 [K03092]

This pathway is Flagellar assembly - Advenella kashmirensis.
KEGG pathway aka02040
Class: Cellular Processes > Cell motility
